A KEGG organism pathway
Organism: Vibrio cholerae O1 O395 (Prokaryotes > Bacteria > other Gammaproteobacteria > Vibrio)
Genes are placed on KEGG's reference pathway by orthology. The organism may not use every step.

## Reactions
  3-[(3aS,4S,5R,7aS)-5-Hydroxy-7a-methyl-1-oxooctahydro-1H-inden-4-yl]-3-oxopropanoyl-CoA => Acetyl-CoA + (3aS,4S,5R,7aS)-5-Hydroxy-7a-methyl-1-oxooctahydro-1H-indene-4-carboxyl-CoA. 3-[(3aS,4S,5R,7aS)-5-Hydroxy-7a-methyl-1-oxooctahydro-1H-inden-4-yl]-3-oxopropanoyl-CoA + CoA <=> (3aS,4S,5R,7aS)-5-Hydroxy-7a-methyl-1-oxooctahydro-1H-indene-4-carboxyl-CoA + Acetyl-CoA (R13479, EC 2.3.1.16). Catalysed by acetyl-CoA acyltransferase: fadA (VC395_0196), hadHB (VC395_1060).
  9-Carboxy-6-methyl-3,7-dioxononanoyl-CoA => Acetyl-CoA + 7-Carboxy-4-methyl-5-oxoheptanoyl-CoA. 9-Carboxy-6-methyl-3,7-dioxononanoyl-CoA + CoA <=> 7-Carboxy-4-methyl-5-oxoheptanoyl-CoA + Acetyl-CoA (R13483, EC 2.3.1.16). Catalysed by acetyl-CoA acyltransferase: fadA, hadHB.
  3,24-Dioxocholest-4-en-26-oyl-CoA => Propanoyl-CoA + 3-Oxochol-4-en-24-oyl-CoA. 3,24-Dioxocholest-4-en-26-oyl-CoA + CoA <=> 3-Oxochol-4-en-24-oyl-CoA + Propanoyl-CoA (R13467, EC 2.3.1.16). Catalysed by acetyl-CoA acyltransferase: fadA, hadHB.
  3,22-Dioxochol-4-en-24-oyl-CoA => Acetyl-CoA + 3-Oxopregnene-20-carboxyl-CoA. 3,22-Dioxochol-4-en-24-oyl-CoA + CoA <=> 3-Oxopregnene-20-carboxyl-CoA + Acetyl-CoA (R13471, EC 2.3.1.16). Catalysed by acetyl-CoA acyltransferase: fadA, hadHB.

The pathway described above: Steroid degradation - Vibrio cholerae O1 O395
KEGG pathway vcr00984
Class: Metabolism > Xenobiotics biodegradation and metabolism
